Organism: Canis lupus familiaris

Receptors in cell-cell communication lists:
1. LTBR: listed by ConnectomeDB2025; inferred from the human pair; PMID 10799510
2. TNFRSF14: listed by ConnectomeDB2025; inferred from the human pair; PMID 10894944, 11390428, 27982078, 9462508

Ligand: TNFSF14